Pentose and glucuronate interconversions - Vulpes lagopus (Arctic fox)
KEGG pathway vlg00040
Organism: Vulpes lagopus (Arctic fox) (Eukaryotes > Animals > Mammals > Carnivora)
Derived from the reference map by orthology, which does not show that the pathway is active here.
Class: Metabolism > Carbohydrate metabolism

Glucuronate pathway (uronate pathway) (module M00014, complete in this genome):
1) UDP-glucose <=> UDP-glucuronate. UDP-glucose + H2O + 2 NAD+ <=> UDP-glucuronate + 2 NADH + 2 H+ (R00286, EC 1.1.1.22). Catalysed by UDPglucose 6-dehydrogenase: UGDH (121489840).
2) UDP-glucuronate <=> beta-D-Glucuronoside. UDP-glucuronate + ROH <=> UDP + beta-D-Glucuronoside (R01383, EC 2.4.1.17). Catalysed by glucuronosyltransferase: 121473053, 121473054, 121473055, UGT2A1 (121474084), 121496936, 121496937, 121496938, 121496939, 121497065, 121497067.
3) beta-D-Glucuronoside => D-Glucuronate. H2O + beta-D-Glucuronoside <=> D-Glucuronate + Alcohol (R01478, EC 3.2.1.31). Catalysed by beta-glucuronidase: GUSB (121486424); klotho: KL (121497704).
4) D-Glucuronate <=> L-Gulonate. L-Gulonate + NADP+ <=> D-Glucuronate + NADPH + H+ (R01481, EC 1.1.1.2). Catalysed by alcohol dehydrogenase (NADP+): 121475601, AKR1A1 (121481539).
5) L-Gulonate <=> 3-Dehydro-L-gulonate. L-Gulonate + NAD+ <=> 3-Dehydro-L-gulonate + NADH + H+ (R02640, EC 1.1.1.45). Catalysed by L-gulonate 3-dehydrogenase: CRYL1 (121496631).
6) 3-Dehydro-L-gulonate <=> L-Xylulose. Reaction R01905. No gene is listed for this step.
7) L-Xylulose <=> Xylitol. Xylitol + NADP+ <=> L-Xylulose + NADPH + H+ (R01904, EC 1.1.1.10). Catalysed by L-xylulose reductase: DCXR (121472653).
8) Xylitol <=> D-Xylulose. Xylitol + NAD+ <=> D-Xylulose + NADH + H+ (R01896, EC 1.1.1.14). Catalysed by L-iditol 2-dehydrogenase: SORD (121483337), 121496757.
9) D-Xylulose <=> D-Xylulose 5-phosphate. ATP + D-Xylulose <=> ADP + D-Xylulose 5-phosphate (R01639, EC 2.7.1.17). Catalysed by xylulokinase: XYLB (121478811).

Further reactions:
- D-Glucose 1-phosphate => UDP-glucose. UTP + D-Glucose 1-phosphate <=> Diphosphate + UDP-glucose (R00289, EC 2.7.7.9). Catalysed by UTP--glucose-1-phosphate uridylyltransferase: UGP2 (121491198).
- Xylitol <=> D-Xylose. Xylitol + NADP+ <=> D-Xylose + NADPH + H+ (R01431, EC 1.1.1.21). Catalysed by aldehyde reductase: AKR1B1 (121475158).
- D-Xylose => D-Xylonolactone. D-Xylose + NADP+ <=> D-Xylonolactone + NADPH + H+ (R01430, EC 1.1.1.179). Catalysed by dihydrodiol dehydrogenase / D-xylose 1-dehydrogenase (NADP): DHDH (121475970).
- D-Ribulose 5-phosphate <=> D-Xylulose 5-phosphate (R01529, EC 5.1.3.1). Catalysed by ribulose-phosphate 3-epimerase: RPE (121480607).
- D-Ribulose <=> D-Ribulose 5-phosphate. ATP + D-Ribulose <=> ADP + D-Ribulose 5-phosphate (R01526, EC 2.7.1.47). Catalysed by D-ribulokinase: FGGY (121499949).
- L-Arabitol <=> L-Arabinose. L-Arabitol + NAD+ <=> L-Arabinose + NADH + H+ (R01758, EC 1.1.1.21). Catalysed by aldehyde reductase: AKR1B1.
- L-Arabitol <=> L-Arabinose. L-Arabitol + NADP+ <=> L-Arabinose + NADPH + H+ (R01759, EC 1.1.1.21). Catalysed by aldehyde reductase: AKR1B1.
- D-Ribitol 5-phosphate <=> CDP-ribitol. CTP + D-Ribitol 5-phosphate <=> Diphosphate + CDP-ribitol (R02921, EC 2.7.7.40). Catalysed by D-ribitol-5-phosphate cytidylyltransferase: CRPPA (121475093).

Modules complete in this genome:
- Ascorbate biosynthesis, animals, glucose-1P => ascorbate (M00129)
- Glucuronate pathway (uronate pathway) (M00014)
